Organism: Azonexus hydrophilus. Proteins placed by automatic annotation (unreviewed entries).

Other members. Genes: BJN45_15390 (A0A1R1I0C4), BJN45_14665 (A0A1R1I1J9)

Pathway: siroheme biosynthesis (porphyrin-containing compound metabolism) in Azonexus hydrophilus.
